A KEGG organism pathway
Organism: Desulfovibrio subterraneus (Prokaryotes > Bacteria > Thermodesulfobacteriota > Desulfovibrio)
The steps and any description are KEGG's general ones. This genome's genes are matched to them by orthology.

Reactions
- 4-Hydroxy-2-oxopentanoate => Acetaldehyde + Pyruvate. Acetaldehyde + Pyruvate <=> 4-Hydroxy-2-oxopentanoate (R00750, EC 4.1.3.39). Catalysed by 4-hydroxy 2-oxovalerate aldolase: LN040_10250.
- 2-Hydroxymuconate <=> gamma-Oxalocrotonate (R03966, EC 5.3.2.6). Catalysed by 4-oxalocrotonate tautomerase: LN040_05350.
- 2-Carboxy-2,5-dihydro-5-oxofuran-2-acetate <=> 2-Oxo-2,3-dihydrofuran-5-acetate. 2-Carboxy-2,5-dihydro-5-oxofuran-2-acetate <=> 2-Oxo-2,3-dihydrofuran-5-acetate + CO2 (R03470, EC 4.1.1.44). Catalysed by 4-carboxymuconolactone decarboxylase: LN040_16825.

This pathway is Benzoate degradation - Desulfovibrio subterraneus.
KEGG pathway dsb00362
Class: Metabolism > Xenobiotics biodegradation and metabolism
